EMBL GEMs Chryseobacterium polytrichastri DSM 26899: Membrane Metabolism
Organism: Chryseobacterium polytrichastri DSM 26899
10 reactions and 2 genes.
The model file names no subsystems; reactions are grouped by the subsystem or pathway that their identifiers have in BiGG, VMH, KEGG or MetaCyc, so a group may be only a fragment of its pathway.

reaction | equation | compartment | EC | gene rule | PMID
FASm220 | 3 H+ + (S)-Methylmalonyl-CoA + 2 NADPH + Arachidic acid -> CO2 + CoA + H2O + 2 NADP+ + Methyl behenic acid | cytosol | - | WP_073292593.1 | -
FASm240 | 3 H+ + (S)-Methylmalonyl-CoA + 2 NADPH + Methyl behenic acid -> CO2 + CoA + H2O + 2 NADP+ + Dimethyl lignoceric acid | cytosol | - | WP_073292593.1 | -
FASm260 | 3 H+ + (S)-Methylmalonyl-CoA + 2 NADPH + Dimethyl lignoceric acid -> CO2 + CoA + H2O + 2 NADP+ + Tri-methyl hexacosanoate | cytosol | - | WP_073292593.1 | -
FASm280 | 3 H+ + (S)-Methylmalonyl-CoA + 2 NADPH + Tri-methyl hexacosanoate -> CO2 + CoA + H2O + 2 NADP+ + Tetra-methyl octacosanoate | cytosol | - | WP_073292593.1 | -
PDIMAS | 2 H+ + 2 Tetra-methyl octacosanoate + Phthiocerol A -> 2 H2O + Phthiocerol dimycocerosate A (Mtb) | cytosol | - | - | -
GGLUCT2 | 5 L Glutamyl L alanine -> L-Alanine + 5-Oxoproline | cytosol | - | - | -
PREPTHS | 14 H+ + 2 Malonyl-CoA + 2 (S)-Methylmalonyl-CoA + 10 NADPH + Eicosanoyl-ACP (n-C20:0) -> 2 CO2 + 4 CoA + 5 H2O + 10 NADP+ + Phthiocerol precursor bound ACP | cytosol | - | WP_073292593.1 and WP_073292594.1 | -
PREPHACPH | H2O + Phthiocerol precursor bound ACP -> Acyl carrier protein + H+ + Phthiocerol precursor | cytosol | - | - | -
PHTHDLS | H+ + Phthiocerol precursor -> CO2 + Phthiodolone | cytosol | - | - | -
PHTHS | S-Adenosyl-L-methionine + NADPH + Phthiodolone -> S-Adenosyl-L-homocysteine + NADP+ + Phthiocerol A | cytosol | - | - | -

Genes: WP_073292593.1, WP_073292594.1